Citrate cycle (TCA cycle) in Sphingopyxis sp. 113P3
Subsystem of KBase model GCF_001278035.1, a genome-scale metabolic model of Sphingopyxis sp. 113P3. It holds 11 reactions and 10 genes.
The model file names no subsystems; reactions are grouped by the subsystem or pathway that their identifiers have in BiGG, VMH, KEGG or MetaCyc, so a group may be only a fragment of its pathway.

1. (S)-malate:NAD+ oxidoreductase (rxn00248_c0), EC 1.1.1.299, 1.1.1.37
   NAD + L-Malate ⇌ NADH + Oxaloacetate + H+  (cytosol)
   Genes: LH20_RS15870
   KEGG R00342

2. acetyl-CoA:oxaloacetate C-acetyltransferase (thioester-hydrolysing) (rxn00256_c0), EC 2.3.3.1, 2.3.3.16, 2.3.3.3
   H2O + Acetyl-CoA + Oxaloacetate → CoA + H+ + Citrate  (cytosol)
   Genes: LH20_RS09670
   KEGG R00351

3. citrate hydro-lyase (cis-aconitate-forming) (rxn00974_c0), EC 4.2.1.3, 4.2.1.4
   Citrate ⇌ H2O + cis-Aconitate  (cytosol)
   Genes: LH20_RS01450
   KEGG R01325

4. isocitrate hydro-lyase (cis-aconitate-forming) (rxn01388_c0), EC 4.2.1.3
   Isocitrate ⇌ H2O + cis-Aconitate  (cytosol)
   Genes: LH20_RS01450
   KEGG R01900

5. Succinate:CoA ligase (ADP-forming) (rxn00285_c0), EC 6.2.1.5
   ATP + CoA + Succinate ⇌ ADP + Phosphate + Succinyl-CoA  (cytosol)
   Genes: LH20_RS15865 and LH20_RS02150
   KEGG R00405

6. succinyl-CoA:enzyme N6-(dihydrolipoyl)lysine S-succinyltransferase (rxn01872_c0), EC 2.3.1.61
   Succinyl-CoA + Dihydrolipoamide ⇌ CoA + S-Succinyldihydrolipoamide  (cytosol)
   Genes: LH20_RS15855
   KEGG R02570

7. 3-Carboxy-1-hydroxypropyl-ThPP:lipoamde (rxn02376_c0), EC 1.2.4.2
   Lipoamide + 3-Carboxy-1-hydroxypropyl-ThPP ⇌ TPP + S-Succinyldihydrolipoamide  (cytosol)
   Genes: LH20_RS15860
   KEGG R03316

8. 2-Oxoglutarate:Thiamin diphosphate 2-oxidoreductase(decarboxylating (rxn00441_c0), EC 1.2.4.2
   2-Oxoglutarate + TPP + H+ → CO2 + 3-Carboxy-1-hydroxypropyl-ThPP  (cytosol)
   Genes: LH20_RS15860
   KEGG R00621

9. (S)-malate hydro-lyase (fumarate-forming) (rxn00799_c0), EC 4.2.1.2
   L-Malate ⇌ H2O + Fumarate  (cytosol)
   Genes: LH20_RS02410 or LH20_RS01135
   KEGG R01082

10. Isocitrate:NADP+ oxidoreductase (decarboxylating) (rxn01387_c0), EC 1.1.1.42
   NADP + Isocitrate ⇌ NADPH + H+ + Oxalosuccinate  (cytosol)
   Genes: LH20_RS13740
   KEGG R01899

11. oxalosuccinate carboxy-lyase (2-oxoglutarate-forming) (rxn00199_c0), EC 1.1.1.42, 4.1.1.-
   H+ + Oxalosuccinate → CO2 + 2-Oxoglutarate  (cytosol)
   Genes: LH20_RS13740
   KEGG R00268

Genes: LH20_RS13740, LH20_RS15860, LH20_RS15855, LH20_RS15870, LH20_RS15865, LH20_RS02150, LH20_RS02410, LH20_RS01135, LH20_RS01450, LH20_RS09670